Pentose phosphate pathway in Buttiauxella warmboldiae

Class: Carbohydrate degradation. Proteins placed by automatic annotation (unreviewed entries).

Sub-pathway: D-ribose 5-phosphate from D-ribulose 5-phosphate (non-oxidative stage)
Step 1 of 1: ribose-5-phosphate isomerase (EC 5.3.1.6). Genes: rpiA (EHN07_12215, A0A3N5DVU2)
  aldehydo-D-ribose 5-phosphate = D-ribulose 5-phosphate [RHEA:14657]

Sub-pathway: D-glyceraldehyde 3-phosphate and beta-D-fructose 6-phosphate from D-ribose 5-phosphate and D-xylulose 5-phosphate (non-oxidative stage)
Step 2 of 3: transaldolase (EC 2.2.1.2). Genes: tal (EHN07_18775, A0A3N5D8K3), tal (EHN07_02005, A0A3N5DSK9), tal (EHN07_03335, A0A3N5E513)
  D-sedoheptulose 7-phosphate + D-glyceraldehyde 3-phosphate = D-erythrose 4-phosphate + beta-D-fructose 6-phosphate [RHEA:17053]

Sub-pathway: D-ribulose 5-phosphate from D-glucose 6-phosphate (oxidative stage)
Step 1 of 3: glucose-6-phosphate dehydrogenase (NADP(+)) (EC 1.1.1.49); glucose-6-phosphate dehydrogenase [NAD(P)(+)] (EC 1.1.1.363). Genes: zwf (EHN07_16500, A0A3N5DZS6)
  D-glucose 6-phosphate + NADP(+) = 6-phospho-D-glucono-1,5-lactone + NADPH + H(+) [RHEA:15841]
Step 2 of 3: 6-phosphogluconolactonase (EC 3.1.1.31). Genes: pgl (EHN07_17705, A0A3N5DA27)
  6-phospho-D-glucono-1,5-lactone + H2O = 6-phospho-D-gluconate + H(+) [RHEA:12556]
Step 3 of 3: phosphogluconate dehydrogenase (NADP(+)-dependent, decarboxylating) (EC 1.1.1.44). Genes: gndA (EHN07_10045, A0A3N5DZY6)
  6-phospho-D-gluconate + NADP(+) = D-ribulose 5-phosphate + CO2 + NADPH [RHEA:10116]
